Organism: Flavimaricola marinus. Proteins placed by automatic annotation (unreviewed entries).

Sub-pathway: malonyl-CoA from acetyl-CoA
Step 1 of 1: biotin carboxylase (EC 6.3.4.14). Genes: accC_1 (LOM8899_03731, A0A238LJI5), accC_2 (LOM8899_04358, A0A238LKX6)
  N(6)-biotinyl-L-lysyl-[protein] + hydrogencarbonate + ATP = N(6)-carboxybiotinyl-L-lysyl-[protein] + ADP + phosphate + H(+) [RHEA:13501]
Step 1 of 1: acetyl-CoA carboxytransferase (EC 2.1.3.15). Genes: accD (LOM8899_00648, A0A238LAB5), accA (LOM8899_00928, A0A238LAY7)
  N(6)-carboxybiotinyl-L-lysyl-[protein] + acetyl-CoA = N(6)-biotinyl-L-lysyl-[protein] + malonyl-CoA [RHEA:54728]

Pathway: malonyl-CoA biosynthesis (lipid metabolism) in Flavimaricola marinus.
